# Protein translocation > chloroplast > outer envelope TOC translocation system > receptor GTPase (Toc90/120/132/159)

Organism: Oryza brachyantha
Source: MapMan bin assignment (PLAZA 5.0)

Genes assigned to this bin (5):
LOC102701480, LOC102704103, OB01G24810, OB03G47150, OB05G13450

Identifier: 23.1.2.2
Parent bin: Protein translocation > chloroplast > outer envelope TOC translocation system
